Serine biosynthesis in Bdellovibrio bacteriovorus HD100

Genome GCF_000196175.1 (Bdellovibrionota); 3 of 4 orthologous groups present.

- SerA, Phosphoglycerate dehydrogenase (COG0111; EC 1.1.1.95): BD_RS06635 (WP_011163949.1, 328 aa), BD_RS13230 (WP_011165273.1, 401 aa)
- SerB, Phosphoserine phosphatase (COG0560; EC 3.1.3.3): BD_RS00950 (WP_011162810.1, 247 aa)
- GlyA, Glycine/serine hydroxymethyltransferase (COG0112; EC 2.1.2.1): BD_RS09150 (WP_011164458.1, 415 aa)
Not found in this genome: SerC (COG1932)
